Sec pathway in Aeromonas salmonicida sub salmonicida A449

Genome GCF_000196395.1 (Gammaproteobacteria); 8 of 9 orthologous groups present.

- SecA, Preprotein translocase subunit SecA (COG0653): ASA_RS02145 (WP_005314170.1, 906 aa)
- SecB, Preprotein translocase subunit SecB (COG1952): ASA_RS20305 (WP_005319808.1, 156 aa)
- SecE, Preprotein translocase subunit SecE (COG0690): ASA_RS01495 (WP_005318552.1, 123 aa)
- SecG, Protein translocase subunit SecG (COG1314): ASA_RS05120 (WP_005317530.1, 108 aa)
- SecY, Preprotein translocase subunit SecY (COG0201): ASA_RS20135 (WP_005307989.1, 442 aa)
- Srp, Signal recognition particle GTPase Srp/Ffh (COG0541): ASA_RS03430 (WP_005313515.1, 459 aa)
- FtsY, Signal recognition particle GTPase FtsY (COG0552): ASA_RS19635 (WP_005316431.1, 631 aa)
- YidC, Membrane protein insertase Oxa1/YidC/SpoIIIJ (COG0706): ASA_RS21685 (WP_005319558.1, 548 aa)
Not found in this genome: Oxa1 (COG1422)
